Organism: Paraburkholderia eburnea. Proteins placed by automatic annotation (unreviewed entries).

Sub-pathway: glutathione from L-cysteine and L-glutamate
Step 1 of 2: glutamate--cysteine ligase (EC 6.3.2.2). Genes: gshA (B0G62_11017, A0A2S4M4T1)
  L-cysteine + L-glutamate + ATP = gamma-L-glutamyl-L-cysteine + ADP + phosphate + H(+) [RHEA:13285]
Step 2 of 2: glutathione synthase (EC 6.3.2.3). Genes: gshB (B0G62_101684, A0A2S4MNG5)
  gamma-L-glutamyl-L-cysteine + glycine + ATP = glutathione + ADP + phosphate + H(+) [RHEA:13557]

Pathway: glutathione biosynthesis (sulfur metabolism) in Paraburkholderia eburnea.
